Phosphotransferase system (PTS) - Streptococcus koreensis
KEGG pathway ski02060
Organism: Streptococcus koreensis (Prokaryotes > Bacteria > Bacilli > Streptococcus)
Genes are placed on KEGG's reference pathway by orthology. The organism may not use every step.
Class: Environmental Information Processing > Membrane transport

[Interactions and regulation (reference wiring, genes placed by orthology)]
ptsP activates D7D50_09450 [ptsH] by phosphorylation.
D7D50_09450 [ptsH] activates D7D50_05205 [scrA], the complex of D7D50_01340 [lacE] + D7D50_01345 [lacF], the complex of D7D50_01680 [celB] + D7D50_01685 [celA] + D7D50_01690 [celC], the complex of D7D50_02800 [manZ]/D7D50_00815 [manZ] + D7D50_01910 [manY]/D7D50_02805 [manY]/D7D50_00810 [manY] + D7D50_02795 [manXa]/D7D50_00805 [manX], D7D50_01920 [agaF] and the complex of D7D50_09700 [gatB] + D7D50_09695 [gatC] + D7D50_09705 [gatA] by phosphorylation.
The complex of D7D50_02800 [manZ]/D7D50_00815 [manZ] + D7D50_01910 [manY]/D7D50_02805 [manY]/D7D50_00810 [manY] + D7D50_02795 [manXa]/D7D50_00805 [manX] is linked to D-Mannose 6-phosphate (relation type not given).
D7D50_05205 [scrA] is linked to Sucrose 6-phosphate (relation type not given).
D7D50_01920 [agaF] is linked to D-Galactosamine 6-phosphate (relation type not given).
D7D50_01920 [agaF] is linked to N-Acetyl-D-galactosamine 6-phosphate (relation type not given).
The complex of D7D50_01340 [lacE] + D7D50_01345 [lacF] is linked to Lactose 6'-phosphate (relation type not given).
The complex of D7D50_09700 [gatB] + D7D50_09695 [gatC] + D7D50_09705 [gatA] is linked to D-Galactose 6-phosphate (relation type not given).
The complex of D7D50_01680 [celB] + D7D50_01685 [celA] + D7D50_01690 [celC] is linked to N,N'-Diacetylchitobiose 6'-phosphate/6-Phospho-beta-D-glucosyl-(1,4)-D-glucose (relation type not given).
D7D50_09450 [ptsH] activates D7D50_07650 [fruA] by phosphorylation.
D-Mannose is linked to the complex of D7D50_02800 [manZ]/D7D50_00815 [manZ] + D7D50_01910 [manY]/D7D50_02805 [manY]/D7D50_00810 [manY] + D7D50_02795 [manXa]/D7D50_00805 [manX] (relation type not given).
pfkB is linked to beta-D-Fructose 1,6-bisphosphate (relation type not given).
Sucrose is linked to D7D50_05205 [scrA] (relation type not given).
N-Acetyl-D-galactosamine is linked to D7D50_01920 [agaF] (relation type not given).
D-Galactosamine is linked to D7D50_01920 [agaF] (relation type not given).
Lactose is linked to the complex of D7D50_01340 [lacE] + D7D50_01345 [lacF] (relation type not given).
D-Galactose is linked to the complex of D7D50_09700 [gatB] + D7D50_09695 [gatC] + D7D50_09705 [gatA] (relation type not given).
Cellobiose/Chitobiose is linked to the complex of D7D50_01680 [celB] + D7D50_01685 [celA] + D7D50_01690 [celC] (relation type not given).

[Genes]
ptsP (D7D50_09445): phosphoenolpyruvate--protein phosphotransferase [K08483; EC 2.7.3.9]
D7D50_09450: phosphocarrier protein HPr [K02784]
D7D50_05525: PTS glucose/maltose transporter subunit IIBCA [K20108; EC 2.7.1.208]
D7D50_05205: PTS beta-glucoside transporter subunit IIBCA [K02810; EC 2.7.1.211]
D7D50_01345: PTS lactose/cellobiose transporter subunit IIA [K02786; EC 2.7.1.207]
D7D50_01340: PTS lactose transporter subunit IIBC [K02788; EC 2.7.1.207]
D7D50_01690: PTS lactose/cellobiose transporter subunit IIA [K02759; EC 2.7.1.196, 2.7.1.205]
D7D50_01685: PTS sugar transporter subunit IIB [K02760; EC 2.7.1.196, 2.7.1.205]
D7D50_01680: PTS sugar transporter subunit IIC [K02761]
D7D50_02795: PTS sugar transporter subunit IIA [K02793; EC 2.7.1.191]
D7D50_00805: PTS mannose transporter subunit IIAB [K02794; EC 2.7.1.191]
D7D50_01910: PTS sugar transporter subunit IIC [K02795]
D7D50_02805: PTS mannose/fructose/sorbose/N-acetylgalactosamine transporter subunit IIC [K02795]
D7D50_00810: PTS mannose/fructose/sorbose transporter subunit IIC [K02795]
D7D50_02800: PTS system mannose/fructose/sorbose family transporter subunit IID [K02796]
D7D50_00815: PTS mannose/fructose/sorbose transporter family subunit IID [K02796]
D7D50_01920: PTS fructose transporter subunit IIA [K02744; EC 2.7.1.-]
D7D50_09705: PTS sugar transporter subunit IIA [K20112; EC 2.7.1.204]
D7D50_09700: PTS sugar transporter subunit IIB [K20113; EC 2.7.1.204]
D7D50_09695: PTS galactitol transporter subunit IIC [K20114]
D7D50_07650: PTS fructose transporter subunit IIC [K02770; EC 2.7.1.202]
pfkB (D7D50_07645): 1-phosphofructokinase [K00882; EC 2.7.1.56]
